Pathway: Nicotinate and nicotinamide metabolism - Rubinisphaera brasiliensis
KEGG pathway pbs00760
Organism: Rubinisphaera brasiliensis (Prokaryotes > Bacteria > Planctomycetota > Rubinisphaera)
Derived from the reference map by orthology, which does not show that the pathway is active here.
Class: Metabolism > Metabolism of cofactors and vitamins

[NAD biosynthesis, aspartate => quinolinate => NAD (module M00115, complete in this genome)]
1. L-Aspartate => Iminoaspartate. L-Aspartate + Oxygen <=> Iminoaspartate + Hydrogen peroxide (R00481, EC 1.4.3.16). Catalysed by L-aspartate oxidase: Plabr_2710.
2. Iminoaspartate => Quinolinate. Quinolinate + 2 H2O + Orthophosphate <=> Iminoaspartate + Glycerone phosphate (R04292, EC 2.5.1.72). Catalysed by quinolinate synthase: Plabr_4731.
3. Quinolinate => Nicotinate D-ribonucleotide. Nicotinate D-ribonucleotide + Diphosphate + CO2 <=> Quinolinate + 5-Phospho-alpha-D-ribose 1-diphosphate (R03348, EC 2.4.2.19). Catalysed by nicotinate-nucleotide pyrophosphorylase (carboxylating): Plabr_0090.
4. Nicotinate D-ribonucleotide <=> Deamino-NAD+. ATP + Nicotinate D-ribonucleotide <=> Diphosphate + Deamino-NAD+ (R03005, EC 2.7.7.18). Catalysed by nicotinate-nucleotide adenylyltransferase: Plabr_0607.
5. Deamino-NAD+ => NAD+. ATP + Deamino-NAD+ + L-Glutamine + H2O <=> AMP + Diphosphate + NAD+ + L-Glutamate (R00257, EC 6.3.5.1). Catalysed by NAD+ synthase (glutamine-hydrolysing): Plabr_1249.

[Further reactions]
* Succinate semialdehyde => Succinate. Succinate semialdehyde + NAD+ + H2O <=> Succinate + NADH + H+ (R00713, EC 1.2.1.16, 1.2.1.24). Catalysed by succinate-semialdehyde dehydrogenase: Plabr_4454.
* Succinate semialdehyde => Succinate. Succinate semialdehyde + NADP+ + H2O <=> Succinate + NADPH + H+ (R00714, EC 1.2.1.16). Catalysed by succinate-semialdehyde dehydrogenase: Plabr_4454.
* Nicotinate D-ribonucleotide => Nicotinate D-ribonucleoside. Nicotinate D-ribonucleotide + H2O <=> Nicotinate D-ribonucleoside + Orthophosphate (R03346, EC 3.1.3.5). Catalysed by 5'/3'-nucleotidase: 5'-nucleotidase (Plabr_4055).
* Nicotinate D-ribonucleoside <=> Nicotinate. Nicotinate D-ribonucleoside + Orthophosphate <=> Nicotinate + alpha-D-Ribose 1-phosphate + H+ (R02295, EC 2.4.2.1). Catalysed by purine-nucleoside phosphorylase: Plabr_0060, Plabr_3633.
* Deamino-NAD+ => Nicotinate D-ribonucleotide. Deamino-NAD+ + H2O <=> AMP + Nicotinate D-ribonucleotide (R03004, EC 3.6.1.9). Catalysed by nucleoside triphosphate diphosphatase: Plabr_2297.
* NAD+ => Nicotinamide D-ribonucleotide. NAD+ + H2O <=> AMP + Nicotinamide D-ribonucleotide (R00103, EC 3.6.1.9). Catalysed by nucleoside triphosphate diphosphatase: Plabr_2297.
* Nicotinamide D-ribonucleotide <=> NAD+. ATP + Nicotinamide D-ribonucleotide <=> Diphosphate + NAD+ (R00137, EC 2.7.7.18). Catalysed by nicotinate-nucleotide adenylyltransferase: Plabr_0607.
* NAD+ => NADP+. ATP + NAD+ <=> ADP + NADP+ (R00104, EC 2.7.1.23). Catalysed by NAD+ kinase: Plabr_0509.
* NAD+ <=> NADP+. NADPH + NAD+ <=> NADP+ + NADH (R00112, EC 1.6.1.1). Catalysed by NAD(P) transhydrogenase: Plabr_2285, Plabr_2658.
* NAD+ => Nicotinamide. NAD+ + Histone N6-acetyl-L-lysine + H2O <=> Nicotinamide + Histone-L-lysine + O-Acetyl-ADP-ribose + H+ (R10633, EC 2.3.1.286). Catalysed by NAD-dependent protein deacetylase/lipoamidase: Plabr_0815.
* NAD+ => Nicotinamide. NAD+ + Protein N6-acetyl-L-lysine + H2O <=> Nicotinamide + Protein lysine + O-Acetyl-ADP-ribose + H+ (R10634, EC 2.3.1.286). Catalysed by NAD-dependent protein deacetylase/lipoamidase: Plabr_0815.
* Nicotinamide D-ribonucleotide => Nicotinate D-ribonucleotide. Nicotinamide D-ribonucleotide + H2O <=> Nicotinate D-ribonucleotide + Ammonia (R02322, EC 3.5.1.42). Catalysed by nicotinamide-nucleotide amidase: Plabr_3536.
* Nicotinamide D-ribonucleotide => Nicotinamide-beta-riboside. Nicotinamide D-ribonucleotide + H2O <=> Nicotinamide-beta-riboside + Orthophosphate (R02323, EC 3.1.3.5). Catalysed by 5'/3'-nucleotidase: 5'-nucleotidase.
* Nicotinamide-beta-riboside <=> Nicotinamide. Nicotinamide-beta-riboside + Orthophosphate <=> Nicotinamide + alpha-D-Ribose 1-phosphate (R02294, EC 2.4.2.1). Catalysed by purine-nucleoside phosphorylase: Plabr_0060, Plabr_3633.

[Modules complete in this genome]
* NAD biosynthesis, aspartate => quinolinate => NAD (M00115)
